# Lipid metabolism > fatty acid biosynthesis > acetyl-CoA carboxylation

Organism: Trifolium pratense
Source: MapMan bin assignment (PLAZA 5.0)

Lipid metabolism > fatty acid biosynthesis > acetyl-CoA carboxylation > monomeric acetyl-CoA carboxylase (1):
TPR.G34613

Lipid metabolism > fatty acid biosynthesis > acetyl-CoA carboxylation > polymeric acetyl-CoA carboxylase complex (9):
TPR.G10001, TPR.G1591, TPR.G16839, TPR.G16846, TPR.G25471, TPR.G30430, TPR.G33459, TPR.G33900, TPR.G37203

Identifier: 5.1.3
Parent bin: Lipid metabolism > fatty acid biosynthesis
Child terms with annotated genes: Lipid metabolism > fatty acid biosynthesis > acetyl-CoA carboxylation > monomeric acetyl-CoA carboxylase (1); Lipid metabolism > fatty acid biosynthesis > acetyl-CoA carboxylation > polymeric acetyl-CoA carboxylase complex (9)
